A KEGG organism pathway
Organism: Thermothielavioides terrestris (Eukaryotes > Fungi > Ascomycetes > Sordariomycetes)
Projected from a reference pathway through KEGG orthologs, so not all of it need apply to this organism.

Genes:
  THITE_2122510: hypothetical protein [K10413]
  THITE_2121090: hypothetical protein [K10415]
  THITE_2111267: hypothetical protein [K10416]
  THITE_2069898: hypothetical protein [K10418]
  THITE_33410: hypothetical protein [K10419]
  THITE_2109326: hypothetical protein [K04648]
  THITE_2123244: hypothetical protein [K04648]
  THITE_2090132: hypothetical protein [K10426]
  THITE_2109184: hypothetical protein [K10427]
  THITE_2110071: hypothetical protein [K10428]
  THITE_2108839: Actin2-like protein [K16575]
  THITE_2072333: hypothetical protein [K10364]
  THITE_2113959: hypothetical protein [K10365]
  THITE_2123522: hypothetical protein [K16536]
  THITE_2121106: hypothetical protein [K07374]
  THITE_2124721: hypothetical protein [K07374]
  THITE_2149383: hypothetical protein [K07375]
  THITE_2110793: hypothetical protein [K10389]
  THITE_2115021: hypothetical protein [K10396; EC 5.6.1.3]
  THITE_2108730: hypothetical protein [K10392]
  THITE_2120711: hypothetical protein [K10398]
  THITE_2131752: hypothetical protein [K11498]
  THITE_2117616: hypothetical protein [K10401]
  THITE_2049700: hypothetical protein [K10393]
  THITE_2121288: hypothetical protein [K10356]
  THITE_2107467: hypothetical protein [K10357]
  THITE_2108647: actin-like protein [K10355]
  THITE_2169332: hypothetical protein [K17945]

Name of this pathway: Motor proteins - Thermothielavioides terrestris
KEGG pathway ttt04814
Class: Cellular Processes > Cell motility
